NAD(+) biosynthesis in Paracoccidioides lutzii

Class: Cofactor biosynthesis. Proteins placed by automatic annotation (unreviewed entries).

Sub-pathway: NAD(+) from nicotinamide D-ribonucleotide
Step 1 of 1: nicotinamide-nucleotide adenylyltransferase (EC 2.7.7.1). Genes: PAAG_07619 (C1HAG5)
  beta-nicotinamide D-ribonucleotide + ATP + H(+) = diphosphate + NAD(+) [RHEA:21360]

Sub-pathway: nicotinate D-ribonucleotide from nicotinate
Step 1 of 1: nicotinate phosphoribosyltransferase (EC 6.3.4.21). Genes: PAAG_09118 (C1HEC7)
  5-phospho-alpha-D-ribose 1-diphosphate + nicotinate + ATP + H2O = nicotinate beta-D-ribonucleotide + ADP + phosphate + diphosphate [RHEA:36163]

Sub-pathway: quinolinate from L-kynurenine
Step 1 of 3: kynurenine 3-monooxygenase (EC 1.14.13.9). Genes: BNA4 (PAAG_06396, C1H6K5)
  L-kynurenine + NADPH + O2 + H(+) = 3-hydroxy-L-kynurenine + NADP(+) + H2O [RHEA:20545]
Step 2 of 3: kynureninase (EC 3.7.1.3). Genes: BNA5 (PAAG_01419, C1GSC4)
  L-kynurenine + H2O = anthranilate + L-alanine + H(+) [RHEA:16813]
  3-hydroxy-L-kynurenine + H2O = 3-hydroxyanthranilate + L-alanine + H(+) [RHEA:25143]
Step 3 of 3: 3-hydroxyanthranilate 3,4-dioxygenase (EC 1.13.11.6). Genes: BNA1 (PAAG_11922, A0A0A2V5B9)
  3-hydroxyanthranilate + O2 = (2Z,4Z)-2-amino-3-carboxymuconate 6-semialdehyde [RHEA:17953]

Sub-pathway: nicotinate D-ribonucleotide from quinolinate
Step 1 of 1: nicotinate-nucleotide diphosphorylase (carboxylating) (EC 2.4.2.19). Genes: PAAG_08856 (C1HDL5)
  nicotinate beta-D-ribonucleotide + CO2 + diphosphate = quinolinate + 5-phospho-alpha-D-ribose 1-diphosphate + 2 H(+) [RHEA:12733]

Sub-pathway: deamido-NAD(+) from nicotinate D-ribonucleotide
Step 1 of 1: nicotinate-nucleotide adenylyltransferase (EC 2.7.7.18); nicotinamide-nucleotide adenylyltransferase (EC 2.7.7.1). Genes: PAAG_08131 (C1HBJ0)
  nicotinate beta-D-ribonucleotide + ATP + H(+) = deamido-NAD(+) + diphosphate [RHEA:22860]
  beta-nicotinamide D-ribonucleotide + ATP + H(+) = diphosphate + NAD(+) [RHEA:21360]

Sub-pathway: NAD(+) from deamido-NAD(+) (L-Gln route)
Step 1 of 1: NAD(+) synthase (glutamine-hydrolyzing) (EC 6.3.5.1). Genes: PAAG_04464 (C1H120)
  deamido-NAD(+) + L-glutamine + ATP + H2O = L-glutamate + AMP + diphosphate + NAD(+) + H(+) [RHEA:24384]
